Glycine biosynthesis in Prevotella amnii DNF00058

Class: Amino-acid biosynthesis. Proteins placed by automatic annotation (unreviewed entries).

Sub-pathway: glycine from L-serine
Step 1 of 1: glycine hydroxymethyltransferase (EC 2.1.2.1). Genes: glyA (HMPREF9302_01415, A0A096CDP2)
  (6R)-5,10-methylene-5,6,7,8-tetrahydrofolate + glycine + H2O = (6S)-5,6,7,8-tetrahydrofolate + L-serine [RHEA:15481]
